# Novobiocin biosynthesis - Pseudoalteromonas sp. MT33b
KEGG pathway psmb00401
Organism: Pseudoalteromonas sp. MT33b (Prokaryotes > Bacteria > other Gammaproteobacteria > Pseudoalteromonas)
Derived from the reference map by orthology, which does not show that the pathway is active here.
Class: Metabolism > Biosynthesis of other secondary metabolites

Reactions:
  L-Tyrosine <=> 3-(4-Hydroxyphenyl)pyruvate. L-Tyrosine + 2-Oxoglutarate <=> 3-(4-Hydroxyphenyl)pyruvate + L-Glutamate (R00734, EC 2.6.1.1, 2.6.1.9). Catalysed by aspartate aminotransferase: H3302_04695; histidinol-phosphate aminotransferase: hisC (H3302_19220).
  Prephenate => 3-(4-Hydroxyphenyl)pyruvate. Prephenate + NAD+ <=> 3-(4-Hydroxyphenyl)pyruvate + CO2 + NADH + H+ (R01728, EC 1.3.1.12). Catalysed by chorismate mutase / prephenate dehydrogenase: tyrA (H3302_10575).

Compounds on the reference map, across all species:
L-Tyrosine; L-Proline; Prephenate; 3-(4-Hydroxyphenyl)pyruvate; Coumermycin A1; Novobiocin; Clorobiocin; 3-Dimethylallyl-4-hydroxyphenylpyruvate; 3-Dimethylallyl-4-hydroxymandelic acid; 3-Dimethylallyl-4-hydroxybenzoate; 3-Dimethylallyl-4-hydroxybenzaldehyde; 3-Dimethylallyl-beta-hydroxy-L-tyrosyl-[pcp]; L-Tyrosyl-[pcp]; beta-Hydroxy-L-tyrosyl-[pcp]; beta-Keto-L-tyrosyl-[pcp]; 2-Hydroxy-beta-keto-L-tyrosyl-[pcp]; 3-Amino-4,7-dihydroxycoumarin; 3-Amino-4,7-dihydroxy-8-chlorocoumarin; L-Prolyl-[pcp]; Chlorobiocic acid; Novclobiocin 105; Novclobiocin 104; Novobiocic acid; Demethyldecarbamoylnovobiocin; Decarbamoylnovobiocin; 3-Methylpyrrole-2,4-dicarboxylic acid; Coumermic acid; Coumermycin D; dTDP-5-dimethyl-L-lyxose; Pyrrole-2-carbonyl-[pcp]; 8-Demethylnovobiocic acid; 5-[[(4,7-Dihydroxy-2-oxo-2H-1-benzopyran-3-yl)amino]carbonyl]-4-methyl-1H-pyrrole-3-carboxylate

Drugs:
  Coumermycin (USAN)

Related pathways:
  Arginine and proline metabolism; Phenylalanine, tyrosine and tryptophan biosynthesis
